Type II secretion/Type IV pili in Nostoc punctiforme PCC 73102 ATCC 29133

Genome GCF_000020025.1 (Cyanobacteriota); 12 of 27 orthologous groups present.

- FimT, Type IV pilus assembly protein FimT or FimU (COG4970): NPUN_RS00360 (WP_012406899.1, 232 aa)
- GspE, Type II secretion system/type IV pilus assembly ATPase GspE/PulE/PilB (COG2804): NPUN_RS00620 (WP_012406948.1, 668 aa)
- GspF, Type II secretion system/type IV pilus membrane platform protein GspF/PulF/PilC (COG1459): NPUN_RS00610 (WP_012406946.1, 407 aa)
- GspL, Type II secretion system/type IV pilus alignment protein GspL/PulL/PilM (COG4972): NPUN_RS25310 (WP_012411304.1, 368 aa)
- GspM, Type II secretion system/type IV pilus alignment protein GspM/PulM/PilN (COG3166): NPUN_RS25315 (WP_012411305.1, 258 aa)
- GspO, Type II secretion system/type IV prepilin peptidase GspO/PulO/PilD (COG1989): NPUN_RS14250 (WP_012409326.1, 296 aa)
- GspO, Type II secretion system/type IV prepilin peptidase GspO/PulO/PilD (COG2165): NPUN_RS00350 (WP_041565813.1, 225 aa)
- ComE, Type II secretion system/DNA uptake membrane channel ComE/HofQ (COG4796): NPUN_RS25325 (WP_012411307.1, 792 aa)
- PulJ, Type II secretion system protein PulJ/XcpW (COG4795): NPUN_RS00355 (WP_041565814.1, 321 aa)
- PilO, Type II secretion system/type IV pilus alignment protein PilO (COG3167): NPUN_RS25320 (WP_012411306.1, 258 aa)
- PilF, Type IV pilus assembly pilotin PilF, contains TPR repeats (COG3063): NPUN_RS05950 (WP_012407916.1, 307 aa), NPUN_RS09455 (WP_012408540.1, 409 aa), NPUN_RS13940 (WP_041566141.1, 297 aa), NPUN_RS29075 (WP_012411987.1, 280 aa), NPUN_RS38025 (WP_234711186.1, 610 aa)
- PilT, Type IV pilus retraction ATPase PilT/PilU (COG2805): NPUN_RS00615 (WP_012406947.1, 375 aa), NPUN_RS12585 (WP_012409058.1, 424 aa)
Not found in this genome: EpsS (COG6003), GspC (COG3031), GspD (COG1450), GspN (COG6001), GspS (COG6002), FimV (COG3170), PilA (COG4969), PilE (COG4968), PilJ (COG6004), PilV (COG4967), PilW (COG4966), PilX (COG4726), PilY1 (COG3419), PilX2 (COG6006), PilY2 (COG6005)
